# Valine, leucine and isoleucine degradation - Alicyclobacillus mengziensis
KEGG pathway afx00280
Organism: Alicyclobacillus mengziensis (Prokaryotes > Bacteria > Bacilli > Alicyclobacillus)
Derived from the reference map by orthology, which does not show that the pathway is active here.
Class: Metabolism > Amino acid metabolism

Leucine degradation, leucine => acetoacetate + acetyl-CoA (module M00036, partly present):
Step 1: L-Leucine <=> 4-Methyl-2-oxopentanoate. L-Leucine + 2-Oxoglutarate <=> 4-Methyl-2-oxopentanoate + L-Glutamate (R01090, EC 2.6.1.42). Catalysed by branched-chain amino acid aminotransferase: ilvE (JZ786_05980), JZ786_21045.
Step 2: 4-Methyl-2-oxopentanoate + Enzyme N6-(lipoyl)lysine => [Dihydrolipoyllysine-residue (2-methylpropanoyl)transferase] S-(3-methylbutanoyl)dihydrolipoyllysine. 4-Methyl-2-oxopentanoate + Thiamin diphosphate <=> 3-Methyl-1-hydroxybutyl-ThPP + CO2 (R07601, EC 1.2.4.4). Catalysed by 2-oxoisovalerate dehydrogenase E1 component subunit alpha: JZ786_14750; 2-oxoisovalerate dehydrogenase E1 component subunit beta: JZ786_14745. Then: 3-Methyl-1-hydroxybutyl-ThPP + Enzyme N6-(lipoyl)lysine <=> [Dihydrolipoyllysine-residue (2-methylpropanoyl)transferase] S-(3-methylbutanoyl)dihydrolipoyllysine + Thiamin diphosphate (R07602, EC 1.2.4.4). Catalysed by 2-oxoisovalerate dehydrogenase E1 component subunit alpha: JZ786_14750; 2-oxoisovalerate dehydrogenase E1 component subunit beta: JZ786_14745.
Step 3: [Dihydrolipoyllysine-residue (2-methylpropanoyl)transferase] S-(3-methylbutanoyl)dihydrolipoyllysine => 3-Methylbutanoyl-CoA + Enzyme N6-(dihydrolipoyl)lysine. 3-Methylbutanoyl-CoA + Enzyme N6-(dihydrolipoyl)lysine <=> CoA + [Dihydrolipoyllysine-residue (2-methylpropanoyl)transferase] S-(3-methylbutanoyl)dihydrolipoyllysine (R04097, EC 2.3.1.168). Catalysed by 2-oxoisovalerate dehydrogenase E2 component (dihydrolipoyl transacylase): JZ786_14740.
Step 4: Enzyme N6-(dihydrolipoyl)lysine => Enzyme N6-(lipoyl)lysine. Enzyme N6-(dihydrolipoyl)lysine + NAD+ <=> Enzyme N6-(lipoyl)lysine + NADH + H+ (R07618, EC 1.8.1.4). Catalysed by dihydrolipoyl dehydrogenase: lpdA (JZ786_04270), lpdA (JZ786_14755).
Step 5: From the product of step 3: 3-Methylbutanoyl-CoA => 3-Methylcrotonyl-CoA. 3-Methylbutanoyl-CoA + FAD <=> 3-Methylcrotonyl-CoA + FADH2 (R04095, EC 1.3.8.7). Catalysed by acyl-CoA dehydrogenase: JZ786_07985, JZ786_15895, JZ786_16830, JZ786_16990.
Step 6: 3-Methylcrotonyl-CoA => 3-Methylglutaconyl-CoA. Reaction R04138. No gene is listed for this step.
Step 7: 3-Methylglutaconyl-CoA <=> (S)-3-Hydroxy-3-methylglutaryl-CoA. (S)-3-Hydroxy-3-methylglutaryl-CoA <=> 3-Methylglutaconyl-CoA + H2O (R02085, EC 4.2.1.18). Catalysed by methylglutaconyl-CoA hydratase: JZ786_10675.
Step 8: (S)-3-Hydroxy-3-methylglutaryl-CoA => Acetoacetate. (S)-3-Hydroxy-3-methylglutaryl-CoA <=> Acetyl-CoA + Acetoacetate (R01360, EC 4.1.3.4). Catalysed by hydroxymethylglutaryl-CoA lyase: JZ786_23340, JZ786_21240.

Further reactions:
* Propanoyl-CoA => (S)-Methylmalonyl-CoA. ATP + Propanoyl-CoA + HCO3- <=> ADP + Orthophosphate + (S)-Methylmalonyl-CoA (R01859, EC 6.4.1.3). Catalysed by propionyl-CoA carboxylase beta subunit: JZ786_14715.
* (R)-Methylmalonyl-CoA <=> Succinyl-CoA (R00833, EC 5.4.99.2). Catalysed by methylmalonyl-CoA mutase, N-terminal domain: JZ786_14725; methylmalonyl-CoA mutase, C-terminal domain: mce (JZ786_14720).
* L-Leucine <=> 4-Methyl-2-oxopentanoate. L-Leucine + H2O + NAD+ <=> 4-Methyl-2-oxopentanoate + Ammonia + NADH + H+ (R01088, EC 1.4.1.9). Catalysed by leucine dehydrogenase: JZ786_14760.
* 3-Methyl-2-oxobutanoic acid + Thiamin diphosphate => 2-Methyl-1-hydroxypropyl-ThPP. 3-Methyl-2-oxobutanoic acid + Thiamin diphosphate <=> 2-Methyl-1-hydroxypropyl-ThPP + CO2 (R07599, EC 1.2.4.4). Catalysed by 2-oxoisovalerate dehydrogenase E1 component subunit alpha: JZ786_14750; 2-oxoisovalerate dehydrogenase E1 component subunit beta: JZ786_14745.
* 2-Methyl-1-hydroxypropyl-ThPP + Enzyme N6-(lipoyl)lysine <=> [Dihydrolipoyllysine-residue (2-methylpropanoyl)transferase] S-(2-methylpropanoyl)dihydrolipoyllysine + Thiamin diphosphate (R07600, EC 1.2.4.4). Catalysed by 2-oxoisovalerate dehydrogenase E1 component subunit alpha: JZ786_14750; 2-oxoisovalerate dehydrogenase E1 component subunit beta: JZ786_14745.
* (S)-3-Methyl-2-oxopentanoic acid + Thiamin diphosphate => 2-Methyl-1-hydroxybutyl-ThPP. (S)-3-Methyl-2-oxopentanoic acid + Thiamin diphosphate <=> 2-Methyl-1-hydroxybutyl-ThPP + CO2 (R07603, EC 1.2.4.4). Catalysed by 2-oxoisovalerate dehydrogenase E1 component subunit alpha: JZ786_14750; 2-oxoisovalerate dehydrogenase E1 component subunit beta: JZ786_14745.
* Enzyme N6-(lipoyl)lysine + 2-Methyl-1-hydroxybutyl-ThPP => [Dihydrolipoyllysine-residue (2-methylpropanoyl)transferase] S-(2-methylbutanoyl)dihydrolipoyllysine + Thiamin diphosphate. 2-Methyl-1-hydroxybutyl-ThPP + Enzyme N6-(lipoyl)lysine <=> [Dihydrolipoyllysine-residue (2-methylpropanoyl)transferase] S-(2-methylbutanoyl)dihydrolipoyllysine + Thiamin diphosphate (R07604, EC 1.2.4.4). Catalysed by 2-oxoisovalerate dehydrogenase E1 component subunit alpha: JZ786_14750; 2-oxoisovalerate dehydrogenase E1 component subunit beta: JZ786_14745.
* [Dihydrolipoyllysine-residue (2-methylpropanoyl)transferase] S-(2-methylbutanoyl)dihydrolipoyllysine => (S)-2-Methylbutanoyl-CoA + Enzyme N6-(dihydrolipoyl)lysine. (S)-2-Methylbutanoyl-CoA + Enzyme N6-(dihydrolipoyl)lysine <=> CoA + [Dihydrolipoyllysine-residue (2-methylpropanoyl)transferase] S-(2-methylbutanoyl)dihydrolipoyllysine (R03174, EC 2.3.1.168). Catalysed by 2-oxoisovalerate dehydrogenase E2 component (dihydrolipoyl transacylase): JZ786_14740.
* (S)-2-Methylbutanoyl-CoA => 2-Methylbut-2-enoyl-CoA. (S)-2-Methylbutanoyl-CoA + Acceptor <=> 2-Methylbut-2-enoyl-CoA + Reduced acceptor (R03172, EC 1.3.8.1, 1.3.8.7). Catalysed by butyryl-CoA dehydrogenase: JZ786_00720, JZ786_04595, JZ786_19725; acyl-CoA dehydrogenase: JZ786_07985, JZ786_15895, JZ786_16830, JZ786_16990.
* 2-Methylbut-2-enoyl-CoA => (2S,3S)-3-Hydroxy-2-methylbutanoyl-CoA. (2S,3S)-3-Hydroxy-2-methylbutanoyl-CoA <=> 2-Methylbut-2-enoyl-CoA + H2O (R04204, EC 4.2.1.17). Catalysed by enoyl-CoA hydratase: JZ786_01700.
* 2-Methylacetoacetyl-CoA => Propanoyl-CoA + Acetyl-CoA. Propanoyl-CoA + Acetyl-CoA <=> CoA + 2-Methylacetoacetyl-CoA (R00927, EC 2.3.1.16). Catalysed by acetyl-CoA acyltransferase: JZ786_08395, JZ786_15880, JZ786_09485.
* Acetyl-CoA <=> Acetoacetyl-CoA. 2 Acetyl-CoA <=> CoA + Acetoacetyl-CoA (R00238, EC 2.3.1.16, 2.3.1.9). Catalysed by acetyl-CoA C-acetyltransferase: JZ786_00575, JZ786_00745; acetyl-CoA acyltransferase: JZ786_08395, JZ786_15880, JZ786_09485.
* [Dihydrolipoyllysine-residue (2-methylpropanoyl)transferase] S-(2-methylpropanoyl)dihydrolipoyllysine => 2-Methylpropanoyl-CoA + Enzyme N6-(dihydrolipoyl)lysine. 2-Methylpropanoyl-CoA + Enzyme N6-(dihydrolipoyl)lysine <=> CoA + [Dihydrolipoyllysine-residue (2-methylpropanoyl)transferase] S-(2-methylpropanoyl)dihydrolipoyllysine (R02662, EC 2.3.1.168). Catalysed by 2-oxoisovalerate dehydrogenase E2 component (dihydrolipoyl transacylase): JZ786_14740.
* 2-Methylpropanoyl-CoA => 2-Methylprop-2-enoyl-CoA. 2-Methylpropanoyl-CoA + Acceptor <=> 2-Methylprop-2-enoyl-CoA + Reduced acceptor (R02661, EC 1.3.8.1, 1.3.8.7). Catalysed by butyryl-CoA dehydrogenase: JZ786_00720, JZ786_04595, JZ786_19725; acyl-CoA dehydrogenase: JZ786_07985, JZ786_15895, JZ786_16830, JZ786_16990.
* 2-Methylprop-2-enoyl-CoA => (S)-3-Hydroxyisobutyryl-CoA. 2-Methylprop-2-enoyl-CoA + H2O <=> (S)-3-Hydroxyisobutyryl-CoA (R04224, EC 4.2.1.17). Catalysed by enoyl-CoA hydratase: JZ786_01700.
* (S)-3-Hydroxyisobutyrate <=> (S)-Methylmalonate semialdehyde. (S)-3-Hydroxyisobutyrate + NAD+ <=> (S)-Methylmalonate semialdehyde + NADH + H+ (R05066, EC 1.1.1.31). Catalysed by 3-hydroxyisobutyrate dehydrogenase: JZ786_10240, JZ786_15655.
* (S)-Methylmalonate semialdehyde => Methylmalonate. (S)-Methylmalonate semialdehyde + NAD+ + H2O <=> Methylmalonate + NADH + H+ (R03869, EC 1.2.1.3). Catalysed by aldehyde dehydrogenase (NAD+): JZ786_10680, JZ786_13230.
* 3-Methylcrotonyl-CoA <=> 3-Hydroxyisovaleryl-CoA. 3-Hydroxyisovaleryl-CoA <=> 3-Methylcrotonyl-CoA + H2O (R04137, EC 4.2.1.17). Catalysed by enoyl-CoA hydratase: JZ786_01700.
* Acetoacetate <=> Acetoacetyl-CoA. Succinyl-CoA + Acetoacetate <=> Succinate + Acetoacetyl-CoA (R00410, EC 2.8.3.5). Catalysed by 3-oxoacid CoA-transferase subunit A: JZ786_15795; 3-oxoacid CoA-transferase subunit B: JZ786_15800.
* L-Valine <=> 3-Methyl-2-oxobutanoic acid. L-Valine + 2-Oxoglutarate <=> 3-Methyl-2-oxobutanoic acid + L-Glutamate (R01214, EC 2.6.1.42). Catalysed by branched-chain amino acid aminotransferase: ilvE, JZ786_21045.
* L-Valine <=> 3-Methyl-2-oxobutanoic acid. L-Valine + H2O + NAD+ <=> 3-Methyl-2-oxobutanoic acid + Ammonia + NADH + H+ (R01434, EC 1.4.1.9). Catalysed by leucine dehydrogenase: JZ786_14760.
* 2-Methyl-3-oxopropanoate => Propanoyl-CoA. 2-Methyl-3-oxopropanoate + CoA + NAD+ <=> Propanoyl-CoA + CO2 + NADH + H+ (R00922, EC 1.2.1.27). Catalysed by malonate-semialdehyde dehydrogenase (acetylating) / methylmalonate-semialdehyde dehydrogenase: JZ786_10235.
* L-Isoleucine <=> (S)-3-Methyl-2-oxopentanoic acid. L-Isoleucine + 2-Oxoglutarate <=> (S)-3-Methyl-2-oxopentanoic acid + L-Glutamate (R02199, EC 2.6.1.42). Catalysed by branched-chain amino acid aminotransferase: ilvE, JZ786_21045.
